MapMan bin: Cell wall organisation > sporopollenin
Species: Lolium perenne
Database: MapMan bin assignment (PLAZA 5.0)
Identifier: 21.8
Parent bin: Cell wall organisation
Child terms with annotated genes: Cell wall organisation > sporopollenin > biosynthesis (12); Cell wall organisation > sporopollenin > export (1); Cell wall organisation > sporopollenin > exine wall formation (3)

Cell wall organisation > sporopollenin > biosynthesis (12):
V3.Lp_chr5_0G13954, V3.Lp_chr1_0G8666, V3.Lp_chr1_0G19302, V3.Lp_chr2_0G15624, V3.Lp_chr7_0.1G7528, V3.Lp_chr2_0G13998, V3.Lp_chr7_0.1G3788, V3.Lp_chr4_0G25634, V3.Lp_chr1_0G8764, V3.Lp_chr3_0G5316, V3.Lp_chr1_0G8762, V3.Lp_chr4_0G25660

Cell wall organisation > sporopollenin > export (1):
V3.Lp_chr7_0.1G10184

Cell wall organisation > sporopollenin > exine wall formation (3):
V3.Lp_scaffold_672G30, V3.Lp_chr4_0G16272, V3.Lp_chr1_0G4536
